# Amino acid metabolism > biosynthesis > shikimate family > shikimate pathway > 3-dehydroquinate synthase

Organism: Cyanidioschyzon merolae
Source: MapMan bin assignment (Mercator4 X4, Ensembl Plants 39)

Genes assigned to this bin (2):
- CYME_CMK011C (3-dehydroquinate synthase)
- CYME_CMP183C (probable 2-epi-valiolone synthase)

Identifier: 4.1.5.1.2
Parent bin: Amino acid metabolism > biosynthesis > shikimate family > shikimate pathway
